MapMan bin: Cell wall organisation > lignin > monolignol biosynthesis > ferulate 5-hydroxylase (F5H)
Species: Brachypodium distachyon
Database: MapMan bin assignment (PLAZA 5.0)
Identifier: 21.6.1.6
Parent bin: Cell wall organisation > lignin > monolignol biosynthesis

Genes assigned to this bin (3):
- LOC100823956 (cytochrome P450 84A1)
- LOC100833404 (cytochrome P450 84A1)
- LOC100826415 (cytochrome P450 84A1)
